Alanine, aspartate and glutamate metabolism in Candidatus Methanomethylophilus alvus / Methanoculleus sp. CAG:1088 (metagenomic species pangenome msp_1018)
Subsystem of Gut microbiome atlas model msp_1018, a genome-scale metabolic model of Candidatus Methanomethylophilus alvus / Methanoculleus sp. CAG:1088 (metagenomic species pangenome msp_1018). It holds 15 reactions.
The model file names no subsystems; reactions are grouped by the subsystem or pathway that their identifiers have in BiGG, VMH, KEGG or MetaCyc, so a group may be only a fragment of its pathway.

reaction | equation | compartment | EC | gene rule | PMID
rxn00200: 2-Oxoglutaramate amidohydrolase | H2O + 2-Oxoglutaramate → NH3 + 2-Oxoglutarate | cytosol | 3.5.1.3 | - | -
rxn00085: L-Glutamate:NADP+ oxidoreductase (transaminating) | NADPH + 2-Oxoglutarate + L-Glutamine + H+ → NADP + 2 L-Glutamate | cytosol | 1.4.1.13 | - | -
rxn00187: L-Glutamate:ammonia ligase (ADP-forming) | ATP + NH3 + L-Glutamate → ADP + Phosphate + L-Glutamine + H+ | cytosol | 6.3.1.2 | - | -
rxn00189: L-Glutamine amidohydrolase | H2O + L-Glutamine → NH3 + L-Glutamate | cytosol | 3.5.1.2, 3.5.1.38, 6.3.5.5 | - | -
rxn00191: L-Alanine:2-oxoglutarate aminotransferase | 2-Oxoglutarate + L-Alanine ⇌ Pyruvate + L-Glutamate | cytosol | 2.6.1.2 | - | -
rxn00272: L-Alanine:glyoxylate aminotransferase | L-Alanine + Glyoxalate ⇌ Pyruvate + Glycine | cytosol | 2.6.1.44 | - | -
rxn00260: L-Aspartate:2-oxoglutarate aminotransferase | 2-Oxoglutarate + L-Aspartate ⇌ L-Glutamate + Oxaloacetate | cytosol | 2.6.1.1 | - | -
rxn00503: L-1-Pyrroline-5-carboxylate:NAD+ oxidoreductase | NADH + L-Glutamate + H+ → 2 H2O + NAD + 1-Pyrroline-5-carboxylate | cytosol | 1.5.1.12 | - | -
rxn00504: L-1-Pyrroline-5-carboxylate:NAD+ oxidoreductase | NADPH + L-Glutamate + H+ → 2 H2O + NADP + 1-Pyrroline-5-carboxylate | cytosol | 1.5.1.12 | - | -
rxn00416: L-aspartate:L-glutamine amido-ligase (AMP-forming) | H2O + ATP + L-Aspartate + L-Glutamine → PPi + AMP + L-Glutamate + L-Asparagine | cytosol | 6.3.5.4 | - | -
rxn00555: L-Glutamine:D-fructose-6-phosphate aminotransferase (hexose | L-Glutamine + D-fructose-6-phosphate → L-Glutamate + D-Glucosamine phosphate | cytosol | 2.6.1.16 | - | -
rxn00184: L-Glutamate:NADP+ oxidoreductase (deaminating) | NADPH + NH3 + 2-Oxoglutarate + H+ → H2O + NADP + L-Glutamate | cytosol | 1.4.1.3, 1.4.1.4 | - | -
rxn00254: 2-Oxosuccinamate amidohydrolase | H2O + 2-Oxosuccinamate → NH3 + Oxaloacetate | cytosol | 3.5.1.3 | - | -
rxn01434: L-Citrulline:L-aspartate ligase (AMP-forming) | ATP + L-Aspartate + Citrulline ⇌ PPi + AMP + L-Argininosuccinate | cytosol | 6.3.4.5 | - | -
rxn00802: N-(L-Argininosuccinate) arginie-lyase | L-Argininosuccinate → L-Arginine + Fumarate | cytosol | 4.3.2.1 | - | -